CDP-diacylglycerol biosynthesis in Candidatus Thiodiazotropha endolucinida

Class: Phospholipid metabolism. Proteins placed by automatic annotation (unreviewed entries).

Sub-pathway: CDP-diacylglycerol from sn-glycerol 3-phosphate
Step 3 of 3: phosphatidate cytidylyltransferase (EC 2.7.7.41). Genes: cdsA (CODIS_21350, A0A7Z1AFQ7)
  a 1,2-diacyl-sn-glycero-3-phosphate + CTP + H(+) = a CDP-1,2-diacyl-sn-glycerol + diphosphate [RHEA:16229]
